Molybdopterin biosynthesis in Litorilituus lipolyticus

Class: Cofactor biosynthesis. Proteins placed by automatic annotation (unreviewed entries).

Member: molybdopterin synthase (EC 2.8.1.12). Genes: moaE (EPA86_04620, A0A502L2A7)
  2 [molybdopterin-synthase sulfur-carrier protein]-C-terminal-Gly-aminoethanethioate + cyclic pyranopterin phosphate + H2O = molybdopterin + 2 [molybdopterin-synthase sulfur-carrier protein]-C-terminal Gly-Gly + 2 H(+) [RHEA:26333]
Member: molybdopterin molybdotransferase (EC 2.10.1.1). Genes: EPA86_04590 (A0A502L1E2)
  adenylyl-molybdopterin + molybdate = Mo-molybdopterin + AMP + H(+) [RHEA:35047]
Member: GTP 3',8-cyclase (EC 4.1.99.22). Genes: moaA (EPA86_04595, A0A502L688)
  GTP + AH2 + S-adenosyl-L-methionine = (8S)-3',8-cyclo-7,8-dihydroguanosine 5'-triphosphate + 5'-deoxyadenosine + L-methionine + A + H(+) [RHEA:49576]
Member: cyclic pyranopterin monophosphate synthase (EC 4.6.1.17). Genes: moaC (EPA86_04610, A0A502L3P2)
  (8S)-3',8-cyclo-7,8-dihydroguanosine 5'-triphosphate = cyclic pyranopterin phosphate + diphosphate [RHEA:49580]
Other members. Genes: moaD (EPA86_04615, A0A502L5T3), moaB (EPA86_04605, A0A502L705)
